Fatty acid biosynthesis in [Clostridium] cellulosi

Class: Lipid metabolism. Proteins placed by automatic annotation (unreviewed entries).

Member: beta-ketoacyl-[acyl-carrier-protein] synthase III (EC 2.3.1.180); branched-chain beta-ketoacyl-[acyl-carrier-protein] synthase (EC 2.3.1.300). Genes: fabH (CCDG5_1573, A0A078KQG1)
  malonyl-[ACP] + acetyl-CoA + H(+) = 3-oxobutanoyl-[ACP] + CO2 + CoA [RHEA:12080]
  2-methylpropanoyl-CoA + malonyl-[ACP] + H(+) = 4-methyl-3-oxopentanoyl-[ACP] + CO2 + CoA [RHEA:42268]
  3-methylbutanoyl-CoA + malonyl-[ACP] + H(+) = 5-methyl-3-oxohexanoyl-[ACP] + CO2 + CoA [RHEA:42272]
  (2S)-2-methylbutanoyl-CoA + malonyl-[ACP] + H(+) = (4S)-4-methyl-3-oxohexanoyl-[ACP] + CO2 + CoA [RHEA:42276]
Member: 3-oxoacyl-[acyl-carrier-protein] reductase (EC 1.1.1.100). Genes: fabG3 (CCDG5_1574, A0A078KU99)
  a (3R)-hydroxyacyl-[ACP] + NADP(+) = a 3-oxoacyl-[ACP] + NADPH + H(+) [RHEA:17397]
Member: trans-2-enoyl-CoA reductase (NAD(+)) (EC 1.3.1.44). Genes: fabV (CCDG5_1162, A0A078KT49)
  a 2,3-saturated acyl-CoA + NAD(+) = a (2E)-enoyl-CoA + NADH + H(+) [RHEA:18177]
Member: beta-ketoacyl-[acyl-carrier-protein] synthase I (EC 2.3.1.41); beta-ketoacyl-[acyl-carrier-protein] synthase II (EC 2.3.1.179). Genes: fabF (CCDG5_1575, A0A078KU24)
  a fatty acyl-[ACP] + malonyl-[ACP] + H(+) = a 3-oxoacyl-[ACP] + holo-[ACP] + CO2 [RHEA:22836]
  (9Z)-hexadecenoyl-[ACP] + malonyl-[ACP] + H(+) = 3-oxo-(11Z)-octadecenoyl-[ACP] + holo-[ACP] + CO2 [RHEA:55040]
Other members. Genes: CCDG5_1576 (A0A078KLR3), acpP (CCDG5_1581, A0A078KLR8), acpP (CCDG5_1959, A0A078KMR2), acpP (CCDG5_0467, A0A078KR25), acpP (CCDG5_0915, A0A078KSE3)
